Organism: Drosophila grimshawi. Proteins placed by automatic annotation (unreviewed entries).

Member: sulfate adenylyltransferase (EC 2.7.7.4). Genes: Dgri\GH14663 (Dgri_GH14663, B4IXP3)
  sulfate + ATP + H(+) = adenosine 5'-phosphosulfate + diphosphate [RHEA:18133]

Pathway: sulfate assimilation (sulfur metabolism) in Drosophila grimshawi.
